# Hippo signaling pathway - fly - Poecilia reticulata (guppy)
KEGG pathway pret04391
Organism: Poecilia reticulata (guppy) (Eukaryotes > Animals > Fishes > other Teleostei)
Derived from the reference map by orthology, which does not show that the pathway is active here.
Class: Environmental Information Processing > Signal transduction

Interactions and regulation (reference wiring, genes placed by orthology)
- Key: -> activation, -| inhibition, => induced expression, =| repressed expression, --- binding, -+- dissociation, ..> indirect effect, -/- lost interaction, ... state change.
- fjx1 -| dchs2/dchs1b/103474984 [DCHS1_2]
- dchs2/dchs1b/103474984 [DCHS1_2] --- fat4/103475191 [FAT4]
- csnk1e/103468446 [CSNK1E] -> fat4/103475191 [FAT4] (phosphorylation)
- lix1l -> fat4/103475191 [FAT4]
- llgl1/llgl2 -| prkci
- prkci -> rassf2b/rassf4a (indirect effect)
- rassf2b/rassf4a -| stk3
- stk3 -> lats1/lats2; mob1a (phosphorylation)
- lats1/lats2 -| yap1/103475479 [YAP1] (phosphorylation)
- actb1/actb2/103470792 [ACTB_G1] -| lats1/lats2 (indirect effect)
- rereb/rerea --- fat4/103475191 [FAT4]
- fjx1 -> fat4/103475191 [FAT4]
- tp63 -> stk3
- mapk9 group (mapk9, mapk10, mapk8a, mapk8b) -| lats1/lats2 (indirect effect)
- nf2a/nf2b --- wwc1
- nf2a/nf2b -> sav1
- wwc1 -> sav1
- the complex of yap1/103475479 [YAP1] + tead1b group (tead1b, tead3b, tead1a, tead3a, tead4) => ccne1/ccne2; myca/mych/103460619 [MYC]; wwc1; fjx1; wnt1
- wtip group (wtip, ajuba, limd1a, 103462743 [AJUBA]) -| sav1; lats1/lats2
- llgl1/llgl2 -| yap1/103475479 [YAP1] (indirect effect)
- the complex of tshz3b group (tshz3b, tshz3a, tshz2, tshz1, 108165620 [TSHZ]) + yap1/103475479 [YAP1] => myca/mych/103460619 [MYC]

Genes
- wnt1 (103467362): wingless-type MMTV integration site family, member 1 [K03209]
- ppp2r1bb (103474595): serine/threonine-protein phosphatase 2A 65 kDa regulatory subunit A beta isoform [K03456]
- pard3ab (103479466): partitioning defective 3 homolog isoform X1 [K04237]
- 103482325: partitioning defective 3 homolog isoform X1 [K04237]
- ppp2r2ca (103469366): serine/threonine-protein phosphatase 2A 55 kDa regulatory subunit B beta isoform-like [K04354]
- ppp2r2aa (103470562): serine/threonine-protein phosphatase 2A 55 kDa regulatory subunit B alpha isoform isoform X1 [K04354]
- 103470873: serine/threonine-protein phosphatase 2A 55 kDa regulatory subunit B beta isoform isoform X1 [K04354]
- 103471739: serine/threonine-protein phosphatase 2A 55 kDa regulatory subunit B gamma isoform [K04354]
- 103473972: serine/threonine-protein phosphatase 2A 55 kDa regulatory subunit B alpha isoform-like [K04354]
- ppp2r2d (103476772): serine/threonine-protein phosphatase 2A 55 kDa regulatory subunit B delta isoform [K04354]
- myca (103456842): myc proto-oncogene protein isoform X1 [K04377]
- 103460619: transcriptional regulator Myc-1-like [K04377]
- mych (103464233): myelocytomatosis oncogene homolog [K04377]
- ppp2cab (103459981): serine/threonine-protein phosphatase 2A catalytic subunit alpha isoform [K04382; EC 3.1.3.16]
- ppp2cb (103470779): serine/threonine-protein phosphatase 2A catalytic subunit beta isoform isoform X2 [K04382; EC 3.1.3.16]
- 103471193: serine/threonine-protein phosphatase 2A catalytic subunit beta isoform-like [K04382; EC 3.1.3.16]
- stk3 (103472439): serine/threonine-protein kinase 3 isoform X1 [K04412]
- mapk9 (103471253): mitogen-activated protein kinase 9 isoform X2 [K04440; EC 2.7.11.24]
- mapk10 (103473893): mitogen-activated protein kinase 10 isoform X1 [K04440; EC 2.7.11.24]
- mapk8a (103476945): mitogen-activated protein kinase 8 isoform X1 [K04440; EC 2.7.11.24]
- mapk8b (103482024): mitogen-activated protein kinase 8 isoform X2 [K04440; EC 2.7.11.24]
- smad1 (103471312): mothers against decapentaplegic homolog 1 isoform X1 [K04676]
- rereb (103464624): arginine-glutamic acid dipeptide repeats protein isoform X1 [K05628]
- rerea (103467198): arginine-glutamic acid dipeptide repeats protein isoform X1 [K05628]
- actb1 (103462148): actin, cytoplasmic 2 [K05692]
- actb2 (103468476): actin, beta [K05692]
- 103470792: actin beta/gamma 1 [K05692]
- prkci (103479885): protein kinase C iota type [K06069; EC 2.7.11.13]
- pals1b (103457392): MAGUK p55 subfamily member 5 [K06091]
- pals1a (103460864): MAGUK p55 subfamily member 5 [K06091]
- pard6a (103465768): partitioning defective 6 homolog alpha-like isoform X1 [K06093]
- pard6b (103466907): partitioning defective 6 homolog beta [K06093]
- pard6gb (103472428): partitioning defective 6 homolog gamma [K06093]
- llgl1 (103468602): lethal(2) giant larvae protein homolog 1 [K06094]
- llgl2 (103482144): lethal(2) giant larvae protein homolog 2 [K06094]
- 103469128: multiple PDZ domain protein [K06095]
- mpdz (103480672): multiple PDZ domain protein [K06095]
- ccne1 (103462253): G1/S-specific cyclin-E1 isoform X1 [K06626]
- ccne2 (103477592): G1/S-specific cyclin-E2 [K06626]
- ywhae1 (103474877): 14-3-3 protein epsilon isoform X1 [K06630]
- 103476335: 14-3-3 protein epsilon [K06630]
- mob1a (103470272): MOB kinase activator 1A isoform X1 [K06685]
- lats1 (103457279): serine/threonine-protein kinase LATS1 [K08791; EC 2.7.11.1]
- lats2 (103478072): serine/threonine-protein kinase LATS2 [K08791; EC 2.7.11.1]
- 103468446: casein kinase I [K08960; EC 2.7.11.1]
- csnk1e (103481034): casein kinase I-like isoform X1 [K08960; EC 2.7.11.1]
- tshz3b (103462311): teashirt homolog 3b [K09236]
- tshz3a (103466207): teashirt homolog 3 [K09236]
- tshz2 (103467850): teashirt homolog 2 [K09236]
- tshz1 (103478282): teashirt homolog 1 [K09236]
- 108165620: teashirt homolog 1-like [K09236]
- tead1b (103462476): transcriptional enhancer factor TEF-1 isoform X1 [K09448]
- tead3b (103464705): TEA domain family member 3 b isoform X1 [K09448]
- tead1a (103466248): transcriptional enhancer factor TEF-1 [K09448]
- tead3a (103467419): transcriptional enhancer factor TEF-5 [K09448]
- tead4 (103478745): transcriptional enhancer factor TEF-3 isoform X1 [K09448]
- rassf2b (103470050): Ras association domain-containing protein 2/4 [K09851]
- rassf4a (103476960): Ras association domain-containing protein 2/4 [K09851]
- tp63 (103463932): tumor protein 63 isoform X1 [K10149]
- dlg1b (103460621): disks large homolog 1-like isoform X1 [K12076]
- dlg1 (103463088): disks large homolog 1 isoform X5 [K12076]
- scrib (103456821): protein scribble [K16175]
- ywhaqb (103458870): 14-3-3 protein theta [K16197]
- ywhaba (103464293): 14-3-3 protein beta/alpha-1 [K16197]
- 103467546: 14-3-3 protein beta/alpha-1-like [K16197]
- ywhaz (103472446): 14-3-3 protein beta/alpha-B-like [K16197]
- 103478834: 14-3-3 protein zeta/delta-like [K16197]
- dchs2 (103461934): protocadherin-23 [K16507]
- 103474984: protocadherin-16-like [K16507]
- dchs1b (103475544): protocadherin-16 [K16507]
- fat4 (103471885): protocadherin Fat 4 isoform X1 [K16669]
- 103475191: protocadherin Fat 4 isoform X1 [K16669]
- lix1l (103472451): LIX1-like protein [K16673]
- fjx1 (103466134): four-jointed box protein 1 [K16674]
- zdhhc14 (103457164): probable palmitoyltransferase ZDHHC14 [K16675; EC 2.3.1.225]
- 103458587: probable palmitoyltransferase ZDHHC14 isoform X1 [K16675; EC 2.3.1.225]
- 103471990: palmitoyltransferase ZDHHC18-like isoform X1 [K16675; EC 2.3.1.225]
- zdhhc18a (103478442): palmitoyltransferase ZDHHC18-like isoform X1 [K16675; EC 2.3.1.225]
- lpp (103463937): lipoma-prefererred partner [K16676]
- wtip (103462638): LIM domain-containing protein [K16682]
- 103462743: Wilms tumor protein 1-interacting protein homolog [K16682]
- ajuba (103475990): LIM domain-containing protein ajuba [K16682]
- limd1a (103478421): LIM domain-containing protein 1 [K16682]
- nf2a (103461155): merlin-like [K16684]
- nf2b (103475615): merlin [K16684]
- wwc1 (103476242): protein KIBRA [K16685]
- sav1 (103458318): scaffold protein salvador [K16686]
- yap1 (103475031): transcriptional coactivator YAP1 [K16687]
- 103475479: transcriptional coactivator YAP1 [K16687]
- dlg5a (103476825): discs large protein 5 [K24050]
- 103481471: discs large protein 5 [K24050]
